Protoheme biosynthesis in Lentibacillus cibarius

Class: Porphyrin-containing compound metabolism. Proteins placed by automatic annotation (unreviewed entries).

Member: coproporphyrinogen III oxidase (coproporphyrin-forming) (EC 1.3.3.15). Genes: hemY (FH966_09275, A0A549YJ01)
  coproporphyrinogen III + 3 O2 = coproporphyrin III + 3 H2O2 [RHEA:43436]
Member: coproporphyrin ferrochelatase (EC 4.99.1.9). Genes: hemH (FH966_09270, A0A549YIZ4)
  Fe-coproporphyrin III + 2 H(+) = coproporphyrin III + Fe(2+) [RHEA:49572]
